# Photosynthesis > photophosphorylation > photosystem II > photosynthetic acclimation > acclimation factor activities

Organism: Coffea canephora
Source: MapMan bin assignment (PLAZA 5.0)

Photosynthesis > photophosphorylation > photosystem II > photosynthetic acclimation > acclimation factor activities > acclimation factor (MPH2) (1):
- Cc06_g08290

Photosynthesis > photophosphorylation > photosystem II > photosynthetic acclimation > acclimation factor activities > acclimation factor (APE) (1):
Cc07_g09000

Photosynthesis > photophosphorylation > photosystem II > photosynthetic acclimation > acclimation factor activities > light-responsive regulatory protein (SEP) (4):
- Cc02_g08640
- Cc02_g19180
- Cc06_g13840
- Cc07_g16120

Identifier: 1.1.1.5.5
Parent bin: Photosynthesis > photophosphorylation > photosystem II > photosynthetic acclimation
Child terms with annotated genes: Photosynthesis > photophosphorylation > photosystem II > photosynthetic acclimation > acclimation factor activities > acclimation factor (MPH2) (1); Photosynthesis > photophosphorylation > photosystem II > photosynthetic acclimation > acclimation factor activities > acclimation factor (APE) (1); Photosynthesis > photophosphorylation > photosystem II > photosynthetic acclimation > acclimation factor activities > light-responsive regulatory protein (SEP) (4)
